Metabolic network rhea_PROMA of Prochlorococcus marinus (strain SARG / CCMP1375 / SS120): one group of reactions.

- methylenetetrahydrofolate dehydrogenase (NADP(+)): (6R)-5,10-methylene-5,6,7,8-tetrahydrofolate + NADP(+) <=> (6R)-5,10-methenyltetrahydrofolate + NADPH [generic compartment 1]. Genes: Pro_1130

Group: Oxidoreductases: acting on the CH-NH group of donors (EC 1.5)
